# Vesicle trafficking > regulation of membrane tethering and fusion > RAB-GTPase membrane association > RAB-GTPase geranylgeranyltransferase (RGT) complex > alpha subunit

Organism: Chondrus crispus
Source: MapMan bin assignment (Mercator4 X4, Ensembl Plants 39)

Genes assigned to this bin (1):
- CHC_T00006421001 (hypothetical protein)

Identifier: 22.9.4.1.1
Parent bin: Vesicle trafficking > regulation of membrane tethering and fusion > RAB-GTPase membrane association > RAB-GTPase geranylgeranyltransferase (RGT) complex
